Organism: Candidatus Thiodiazotropha endolucinida. Proteins placed by automatic annotation (unreviewed entries).

Sub-pathway: protoheme from protoporphyrin-IX
Step 1 of 1: protoporphyrin ferrochelatase (EC 4.98.1.1); coproporphyrin ferrochelatase (EC 4.99.1.9). Genes: hemH (CODIS_25950, A0A7Z0VK34)
  heme b + 2 H(+) = protoporphyrin IX + Fe(2+) [RHEA:22584]
  Fe-coproporphyrin III + 2 H(+) = coproporphyrin III + Fe(2+) [RHEA:49572]

Not placed at a step:
Other members. Genes: CODIS_05130 (A0A7Z0VPJ6)

Pathway: protoheme biosynthesis (porphyrin-containing compound metabolism) in Candidatus Thiodiazotropha endolucinida.
